MapMan bin: Cell wall organisation > cutin and suberin > biosynthesis regulation
Species: Beta vulgaris
Database: MapMan bin assignment (PLAZA 5.0)
Identifier: 21.9.3
Parent bin: Cell wall organisation > cutin and suberin
Child terms with annotated genes: Cell wall organisation > cutin and suberin > biosynthesis regulation > transcription factor (SHN) (3)

Cell wall organisation > cutin and suberin > biosynthesis regulation > transcription factor (SHN) (3):
EL10Ac2g04223, EL10Ac8g18663, EL10Ac9g21914
